A KEGG organism pathway
Organism: Mucinivorans hirudinis (Prokaryotes > Bacteria > Bacteroidota > Mucinivorans)
Projected from a reference pathway through KEGG orthologs, so not all of it need apply to this organism.

Reaction sequence 1
1) Pyruvate => (S)-2-Acetolactate. (S)-2-Acetolactate + CO2 <=> 2 Pyruvate (R00226, EC 2.2.1.6). Catalysed by acetolactate synthase I/II/III large subunit: BN938_2332; acetolactate synthase I/III small subunit: BN938_2333.
2) (S)-2-Acetolactate <=> 3-Hydroxy-3-methyl-2-oxobutanoic acid (R05071, EC 1.1.1.86). Catalysed by ketol-acid reductoisomerase: BN938_2334.
3) 3-Hydroxy-3-methyl-2-oxobutanoic acid <=> (R)-2,3-Dihydroxy-3-methylbutanoate. (R)-2,3-Dihydroxy-3-methylbutanoate + NADP+ <=> 3-Hydroxy-3-methyl-2-oxobutanoic acid + NADPH + H+ (R04440, EC 1.1.1.86). Catalysed by ketol-acid reductoisomerase: BN938_2334.
Alternative to steps 2-3: (S)-2-Acetolactate => (R)-2,3-Dihydroxy-3-methylbutanoate. (R)-2,3-Dihydroxy-3-methylbutanoate + NADP+ <=> (S)-2-Acetolactate + NADPH + H+ (R04439, EC 1.1.1.86). Catalysed by ketol-acid reductoisomerase: BN938_2334.
4) (R)-2,3-Dihydroxy-3-methylbutanoate => 3-Methyl-2-oxobutanoic acid. (R)-2,3-Dihydroxy-3-methylbutanoate <=> 3-Methyl-2-oxobutanoic acid + H2O (R04441, EC 4.2.1.9). Catalysed by dihydroxy-acid dehydratase: BN938_2331.
5) 3-Methyl-2-oxobutanoic acid => L-Valine. L-Valine + 2-Oxoglutarate <=> 3-Methyl-2-oxobutanoic acid + L-Glutamate (R01214, EC 2.6.1.42). Catalysed by branched-chain amino acid aminotransferase: BN938_1108.
6) New starting compound: 2-Oxobutanoate => (S)-2-Aceto-2-hydroxybutanoate. Pyruvate + 2-Oxobutanoate <=> (S)-2-Aceto-2-hydroxybutanoate + CO2 (R08648, EC 2.2.1.6). Catalysed by acetolactate synthase I/II/III large subunit: BN938_2332; acetolactate synthase I/III small subunit: BN938_2333.
7) (S)-2-Aceto-2-hydroxybutanoate <=> (R)-3-Hydroxy-3-methyl-2-oxopentanoate (R05069, EC 1.1.1.86). Catalysed by ketol-acid reductoisomerase: BN938_2334.
8) (R)-3-Hydroxy-3-methyl-2-oxopentanoate <=> (R)-2,3-Dihydroxy-3-methylpentanoate. (R)-2,3-Dihydroxy-3-methylpentanoate + NADP+ <=> (R)-3-Hydroxy-3-methyl-2-oxopentanoate + NADPH + H+ (R05068, EC 1.1.1.86). Catalysed by ketol-acid reductoisomerase: BN938_2334.
9) (R)-2,3-Dihydroxy-3-methylpentanoate => (S)-3-Methyl-2-oxopentanoic acid. (R)-2,3-Dihydroxy-3-methylpentanoate <=> (S)-3-Methyl-2-oxopentanoic acid + H2O (R05070, EC 4.2.1.9). Catalysed by dihydroxy-acid dehydratase: BN938_2331.
10) (S)-3-Methyl-2-oxopentanoic acid => L-Isoleucine. L-Isoleucine + 2-Oxoglutarate <=> (S)-3-Methyl-2-oxopentanoic acid + L-Glutamate (R02199, EC 2.6.1.42). Catalysed by branched-chain amino acid aminotransferase: BN938_1108.

Reaction sequence 2
1) Pyruvate => (R)-2-Methylmalate. Acetyl-CoA + Pyruvate + H2O <=> (R)-2-Methylmalate + CoA (R07399, EC 2.3.3.21). Catalysed by (R)-citramalate synthase: BN938_1996.
2) (R)-2-Methylmalate => 2-Methylmaleate. (R)-2-Methylmalate <=> 2-Methylmaleate + H2O (R03896, EC 4.2.1.35). Catalysed by 3-isopropylmalate/(R)-2-methylmalate dehydratase large subunit: BN938_1910; 3-isopropylmalate/(R)-2-methylmalate dehydratase small subunit: BN938_1909.
3) 2-Methylmaleate => D-erythro-3-Methylmalate. 2-Methylmaleate + H2O <=> D-erythro-3-Methylmalate (R03898, EC 4.2.1.35). Catalysed by 3-isopropylmalate/(R)-2-methylmalate dehydratase large subunit: BN938_1910; 3-isopropylmalate/(R)-2-methylmalate dehydratase small subunit: BN938_1909.
4) D-erythro-3-Methylmalate => 2-Oxobutanoate. 2-Oxobutanoate + CO2 + NADH + H+ <=> D-erythro-3-Methylmalate + NAD+ (R00994, EC 1.1.1.85). Catalysed by 3-isopropylmalate dehydrogenase: BN938_1999.

Reaction sequence 3
1) 3-Methyl-2-oxobutanoic acid + Acetyl-CoA => alpha-Isopropylmalate. alpha-Isopropylmalate + CoA <=> Acetyl-CoA + 3-Methyl-2-oxobutanoic acid + H2O (R01213, EC 2.3.3.13). Catalysed by 2-isopropylmalate synthase: BN938_1477.
2) alpha-Isopropylmalate <=> (2R,3S)-3-Isopropylmalate. alpha-Isopropylmalate <=> 2-Isopropylmaleate + H2O (R03968, EC 4.2.1.33). Catalysed by 3-isopropylmalate/(R)-2-methylmalate dehydratase large subunit: BN938_1910; 3-isopropylmalate/(R)-2-methylmalate dehydratase small subunit: BN938_1909. Then: (2R,3S)-3-Isopropylmalate <=> 2-Isopropylmaleate + H2O (R04001, EC 4.2.1.33). Catalysed by 3-isopropylmalate/(R)-2-methylmalate dehydratase large subunit: BN938_1910; 3-isopropylmalate/(R)-2-methylmalate dehydratase small subunit: BN938_1909.
3) (2R,3S)-3-Isopropylmalate => 4-Methyl-2-oxopentanoate. (2R,3S)-3-Isopropylmalate + NAD+ <=> (2S)-2-Isopropyl-3-oxosuccinate + NADH + H+ (R04426, EC 1.1.1.85). Catalysed by 3-isopropylmalate dehydrogenase: BN938_1999. Then: 4-Methyl-2-oxopentanoate + CO2 <=> (2S)-2-Isopropyl-3-oxosuccinate (R01652). Non-enzymatic.

Further reactions
L-Leucine <=> 4-Methyl-2-oxopentanoate. L-Leucine + 2-Oxoglutarate <=> 4-Methyl-2-oxopentanoate + L-Glutamate (R01090, EC 2.6.1.42). Catalysed by branched-chain amino acid aminotransferase: BN938_1108.

This pathway is Valine, leucine and isoleucine biosynthesis - Mucinivorans hirudinis.
KEGG pathway rbc00290
Class: Metabolism > Amino acid metabolism

Modules complete in this genome
Valine/isoleucine biosynthesis, pyruvate => valine / 2-oxobutanoate => isoleucine (M00019)
Isoleucine biosynthesis, pyruvate => 2-oxobutanoate (M00535)
Leucine biosynthesis, 2-oxoisovalerate => 2-oxoisocaproate (M00432)
